violdelphin biosynthesis

Organism: Phyllostachys edulis
Source: MosobambooCyc enzyme list, placed on PMN pathways by enzyme name (computationally predicted pathway/genome database)

Identifier: PWY-7458
Pathway class: Anthocyanin Biosynthesis
Linked pathways: delphinidin-3-O-β-D-glucoside -> anthocyanin biosynthesis (delphinidin 3-O-glucoside)
Expected taxonomic range: Magnoliopsida
Expected taxonomic range: Magnoliopsida
References: PMID 19554240, 7763601, 17174991, 12353624, 20971893, 22673029, 24179131

Summary (from the reference record of this pathway):
The occurrence of 7-polyacylated anthocyanins as the main pigments inducing blue color(s) in flowers has been reported from various plant families [PMID 19554240]. Many of them are delphinidin derivatives which have been found in the Campanulaceae family, for instance violdelphin (this pathway) [PMID 7763601], campanin [PMID 7763601] and platyconin but also in the Asteracea family where cinerarin dominates and the Goodeniaceae family with Leschenaultia blue anthocyanin 1 as the principal blue flower pigment [PMID 17174991]. The formation and color depth of the blue hues depend on the developmental stage of the sepals during anthesis [PMID 12353624] or the genetic constitution of the plants which in turn reflects the activation and specificities of the involved enzymes. The formation of delphinidin 3-O-rutinoside from delphinidin-3-O-β-D-glucoside is considered the first committed step in the violdelphin biosynthesis followed by the crucial step of the 7-O-glucosylation of the delphinidin 3-rutinoside to yield delphinidin 3-O-rutinoside-7-O-glucoside [PMID 20971893, 22673029]. The anthocyanin 3,7-diglucosides are also the initial point for the biosynthesis of pigments other than delphinidin derivatives (see cyanidin 3,7-diglucoside polyacylation biosynthesis). The noteworthiness of this pathway is the utilization of one acyl-glucose donor, i.e. 1-O-4-hydroxybenzoyl-β-D-glucose by both glucosyltransferases and acetyltransferases which further furnish the delphinidin 7-O-side chain. The donor provides both glucosyl- and p-hydroxybenzoyl groups and in doing so serves as a zwitter donor in the violdelphin biosynthesis [PMID 24179131]. The two acylation steps in the pathway, i.e. the conversion of delphinidin 3-O-rutinoside-7-O-glucoside to delphinidin 3-O-rutinoside-7-O-(6-O-(p-hydroxybenzoyl)-glucoside) and delphinidin 3-O-rutinoside-7-O-(6-O-(4-O-(glucosyl)-oxybenzoyl)-glucoside) to violdelphin have been demonstrated in crude extracts from sepals of Delphinium grandiflorum. Although the cDNA (SCPL2) for the acyl-glucose dependent anthocyanin glucoside(s) acyltransferase was obtained the expression in an recombinant organism failed but its molecular function could be confirmed in vivo in white Delphinium varieties where the gene was absent [PMID 24179131]. Two cDNA's encoding for the acyl-glucose dependent anthocyanin 7-O-(6-O-(p-hydroxybenzoyl)-glucoside) glucosyltransferase catalyzing the conversion of delphinidin 3-O-rutinoside-7-O-(6-O-(p-hydroxybenzoyl)-glucoside) to delphinidin 3-O-rutinoside-7-O-(6-O-(4-O-(glucosyl)-oxybenzoyl)-glucoside) were also isolated, expressed in E. coli and biochemically identified. Both, glucosyltransferase and acyltransferase were localized to the vacuole which coincides with the localization of violdelphin [PMID 24179131] and the occurrence of other enzymes of the pathway [PMID 20971893, 22673029].

Reactions in order:
1. UDP-β-L-rhamnose + delphinidin-3-O-β-D-glucoside => delphinidin 3-rutinoside + UDP + H+ (EC 2.4.1.-; RXN-15350)
   no enzyme is linked to this step in the database
2. delphinidin 3-rutinoside + 1-O-4-hydroxybenzoyl-β-D-glucose => delphinidin 3-O-rutinoside-7-O-glucoside + 4-hydroxybenzoate (EC 2.4.1.-; RXN-15351)
   no enzyme is linked to this step in the database
3. delphinidin 3-O-rutinoside-7-O-glucoside + 1-O-4-hydroxybenzoyl-β-D-glucose => delphinidin 3-O-rutinoside-7-O-(6-O-(p-hydroxybenzoyl)-glucoside) + D-glucopyranose (EC 2.3.1.-; RXN-15352)
   enzyme: delphinidin3-rutinoside 7-glucoside acyltransferase, encoded by PH02Gene06212, PH02Gene06213, PH02Gene13748, PH02Gene48662
4. delphinidin 3-O-rutinoside-7-O-(6-O-(p-hydroxybenzoyl)-glucoside) + 1-O-4-hydroxybenzoyl-β-D-glucose => delphinidin 3-O-rutinoside-7-O-(6-O-(4-O-(glucosyl)-oxybenzoyl)-glucoside) + 4-hydroxybenzoate + H+ (EC 2.4.1.-; RXN-15353)
   no enzyme is linked to this step in the database
5. delphinidin 3-O-rutinoside-7-O-(6-O-(4-O-(glucosyl)-oxybenzoyl)-glucoside) + 1-O-4-hydroxybenzoyl-β-D-glucose => violdelphin + D-glucopyranose (EC 2.3.1.-; RXN-15354)
   enzyme: delphinidin 3-O-rutinoside-7-O-(6-O-(4-O-(glucosyl)-oxybenzoyl)-glucoside acyltransferase, encoded by PH02Gene06212, PH02Gene06213, PH02Gene13748, PH02Gene48662

Genes (4): PH02Gene06212, PH02Gene06213, PH02Gene13748, PH02Gene48662
